Regulon: Bostr.0568s0268 targets
Species: Boechera stricta
Database: PlantRegMap
Method: promoter motif matches that lie in conserved elements or pass the FunTFBS conservation filter

Targets with a functional binding site (FunTFBS) (43):
Bostr.23794s0641, Bostr.7128s0221, Bostr.20129s0227, Bostr.11793s0056, Bostr.26959s0022, Bostr.26833s0570, Bostr.10199s0015, Bostr.26527s0033, Bostr.6864s0276, Bostr.0568s0314, Bostr.0697s0059, Bostr.25463s0233, Bostr.0568s0494, Bostr.28625s0062, Bostr.0556s0718, Bostr.0568s0097, Bostr.7867s0942, Bostr.20055s0033, Bostr.0597s0141, Bostr.26527s0389, Bostr.7867s1055, Bostr.19424s0105, Bostr.19424s0875, Bostr.26675s0182, Bostr.11793s0081,
Bostr.7128s0220, Bostr.27895s0163, Bostr.20505s0112, Bostr.19424s0998, Bostr.19424s0897, Bostr.27991s0202, Bostr.19424s0874, Bostr.0556s0749, Bostr.7867s0269, Bostr.2618s0039, Bostr.30275s0207, Bostr.7365s0064, Bostr.2983s0025, Bostr.12659s0399, Bostr.7305s0046, Bostr.7867s1379, Bostr.19424s0945, Bostr.13129s0414

Targets with a motif in a conserved element (128):
Bostr.0124s0103, Bostr.0124s0138, Bostr.0556s0123, Bostr.0556s0404, Bostr.0568s0173, Bostr.0568s0332, Bostr.0568s0376, Bostr.0597s0006, Bostr.0697s0019, Bostr.0697s0131, Bostr.10064s0033, Bostr.10273s0294, Bostr.10273s0295, Bostr.11793s0055, Bostr.11793s0084, Bostr.12302s0056, Bostr.12587s0004, Bostr.12659s0190, Bostr.12659s0194, Bostr.12659s0306, Bostr.12659s0307, Bostr.12659s0321, Bostr.13129s0188, Bostr.13129s0213, Bostr.13129s0488,
Bostr.13158s0087, Bostr.13158s0258, Bostr.13158s0279, Bostr.13208s0001, Bostr.13208s0002, Bostr.13671s0255, Bostr.14419s0051, Bostr.15654s0016, Bostr.15697s0257, Bostr.15697s0305, Bostr.15697s0363, Bostr.15697s0364, Bostr.15774s0041, Bostr.15774s0137, Bostr.15774s0223, Bostr.18351s0019, Bostr.18351s0339, Bostr.18473s0006, Bostr.18473s0125, Bostr.19424s0382, Bostr.19424s1046, Bostr.19424s1099, Bostr.20055s0042, Bostr.20129s0352, Bostr.20129s0417,
Bostr.20505s0080, Bostr.20903s0126, Bostr.21554s0009, Bostr.22252s0080, Bostr.22252s0130, Bostr.22252s0193, Bostr.22252s0194, Bostr.23794s0089, Bostr.23794s0135, Bostr.23997s0009, Bostr.25219s0029, Bostr.25219s0275, Bostr.25219s0416, Bostr.25463s0246, Bostr.25542s0220, Bostr.2570s0028, Bostr.2570s0077, Bostr.25993s0329, Bostr.25993s0375, Bostr.25993s0404, Bostr.25993s0583, Bostr.25993s0584, Bostr.2618s0038, Bostr.2618s0065, Bostr.26675s0169,
Bostr.26675s0435, Bostr.26959s0030, Bostr.26959s0282, Bostr.26959s0283, Bostr.27991s0019, Bostr.27991s0111, Bostr.27991s0180, Bostr.28625s0034, Bostr.28625s0098, Bostr.28625s0208, Bostr.28625s0217, Bostr.2902s0144, Bostr.2902s0195, Bostr.29223s0194, Bostr.29827s0073, Bostr.29827s0202, Bostr.2983s0126, Bostr.30275s0325, Bostr.30275s0377, Bostr.3148s0199, Bostr.3288s0023, Bostr.3359s0059, Bostr.3359s0127, Bostr.4824s0024, Bostr.5022s0010,
Bostr.5022s0095, Bostr.5325s0136, Bostr.5325s0137, Bostr.5763s0013, Bostr.5763s0014, Bostr.6251s0072, Bostr.6570s0002, Bostr.6758s0011, Bostr.6758s0012, Bostr.6864s0041, Bostr.7128s0109, Bostr.7128s0257, Bostr.7365s0054, Bostr.7867s0190, Bostr.7867s0428, Bostr.7867s0444, Bostr.7867s0654, Bostr.7867s0720, Bostr.7867s1101, Bostr.7867s1382, Bostr.7867s1496, Bostr.7867s1624, Bostr.7903s0004, Bostr.7903s0136, Bostr.7903s0143,
Bostr.7903s0144, Bostr.8819s0059, Bostr.9600s0041
